Organism: Digitaria exilis
Source: MapMan bin assignment (PLAZA 5.0)

Genes assigned to this bin (4):
Dexi9A01G0015190, Dexi9B01G0005770, Dexi9B01G0013320, Dexi9A01G0006040

MapMan bin: Protein biosynthesis > translation elongation > eEF2 mRNA-translocation factor activity > regulatory eEF2 diphthamide-modification > diphthamide biosynthesis chaperone (DPH3)
Identifier: 17.5.2.2.3
Parent bin: Protein biosynthesis > translation elongation > eEF2 mRNA-translocation factor activity > regulatory eEF2 diphthamide-modification
